Lysine biosynthesis - Caballeronia insecticola
KEGG pathway buo00300
Organism: Caballeronia insecticola (Prokaryotes > Bacteria > Betaproteobacteria > Caballeronia)
Derived from the reference map by orthology, which does not show that the pathway is active here.
Class: Metabolism > Amino acid metabolism

Lysine biosynthesis, succinyl-DAP pathway, aspartate => lysine (module M00016, complete in this genome)
(1) L-Aspartate => 4-Phospho-L-aspartate. ATP + L-Aspartate <=> ADP + 4-Phospho-L-aspartate (R00480, EC 2.7.2.4). Catalysed by aspartate kinase: BRPE64_ACDS17810.
(2) 4-Phospho-L-aspartate => L-Aspartate 4-semialdehyde. L-Aspartate 4-semialdehyde + Orthophosphate + NADP+ <=> 4-Phospho-L-aspartate + NADPH + H+ (R02291, EC 1.2.1.11). Catalysed by aspartate-semialdehyde dehydrogenase: asd (BRPE64_BCDS12850).
(3) L-Aspartate 4-semialdehyde => (2S,4S)-4-Hydroxy-2,3,4,5-tetrahydrodipicolinate. L-Aspartate 4-semialdehyde + Pyruvate <=> (2S,4S)-4-Hydroxy-2,3,4,5-tetrahydrodipicolinate + H2O (R10147, EC 4.3.3.7). Catalysed by 4-hydroxy-tetrahydrodipicolinate synthase: dapA (BRPE64_ACDS18050), BRPE64_CCDS03930, BRPE64_ECDS02790, BRPE64_DCDS01050.
(4) (2S,4S)-4-Hydroxy-2,3,4,5-tetrahydrodipicolinate => 2,3,4,5-Tetrahydrodipicolinate. 2,3,4,5-Tetrahydrodipicolinate + NAD+ + H2O <=> (2S,4S)-4-Hydroxy-2,3,4,5-tetrahydrodipicolinate + NADH + H+ (R04198, EC 1.17.1.8). Catalysed by 4-hydroxy-tetrahydrodipicolinate reductase: dapB (BRPE64_ACDS23240). Alternatively: 2,3,4,5-Tetrahydrodipicolinate + NADP+ + H2O <=> (2S,4S)-4-Hydroxy-2,3,4,5-tetrahydrodipicolinate + NADPH + H+ (R04199, EC 1.17.1.8). Catalysed by 4-hydroxy-tetrahydrodipicolinate reductase: dapB.
(5) 2,3,4,5-Tetrahydrodipicolinate => N-Succinyl-2-L-amino-6-oxoheptanedioate. Succinyl-CoA + 2,3,4,5-Tetrahydrodipicolinate + H2O <=> CoA + N-Succinyl-2-L-amino-6-oxoheptanedioate (R04365, EC 2.3.1.117). Catalysed by 2,3,4,5-tetrahydropyridine-2,6-dicarboxylate N-succinyltransferase: dapD (BRPE64_ACDS11770).
(6) N-Succinyl-2-L-amino-6-oxoheptanedioate <=> N-Succinyl-LL-2,6-diaminoheptanedioate. N-Succinyl-LL-2,6-diaminoheptanedioate + 2-Oxoglutarate <=> N-Succinyl-2-L-amino-6-oxoheptanedioate + L-Glutamate (R04475, EC 2.6.1.17). Catalysed by acetylornithine/N-succinyldiaminopimelate aminotransferase: BRPE64_ACDS06000; N-succinyldiaminopimelate aminotransferase: BRPE64_ACDS11780.
(7) N-Succinyl-LL-2,6-diaminoheptanedioate => LL-2,6-Diaminoheptanedioate. N-Succinyl-LL-2,6-diaminoheptanedioate + H2O <=> Succinate + LL-2,6-Diaminoheptanedioate (R02734, EC 3.5.1.18). Catalysed by succinyl-diaminopimelate desuccinylase: dapE (BRPE64_ACDS11750).
(8) LL-2,6-Diaminoheptanedioate <=> meso-2,6-Diaminoheptanedioate (R02735, EC 5.1.1.7). Catalysed by diaminopimelate epimerase: dapF (BRPE64_ACDS28360).
(9) meso-2,6-Diaminoheptanedioate => L-Lysine. meso-2,6-Diaminoheptanedioate <=> L-Lysine + CO2 (R00451, EC 4.1.1.20). Catalysed by diaminopimelate decarboxylase: lysA (BRPE64_ACDS25460).

Further reactions
2-Oxoadipate <=> L-2-Aminoadipate. L-2-Aminoadipate + 2-Oxoglutarate <=> 2-Oxoadipate + L-Glutamate (R01939, EC 2.6.1.39). Catalysed by 2-aminoadipate transaminase: BRPE64_ACDS08750.
meso-2,6-Diaminoheptanedioate => UDP-N-acetylmuramoyl-L-alanyl-gamma-D-glutamyl-meso-2,6-diaminopimelate. ATP + UDP-N-acetylmuramoyl-L-alanyl-D-glutamate + meso-2,6-Diaminoheptanedioate <=> ADP + Orthophosphate + UDP-N-acetylmuramoyl-L-alanyl-gamma-D-glutamyl-meso-2,6-diaminopimelate (R02788, EC 6.3.2.13). Catalysed by UDP-N-acetylmuramoyl-L-alanyl-D-glutamate--2,6-diaminopimelate ligase: murE (BRPE64_ACDS24220).
UDP-N-acetylmuramoyl-L-alanyl-gamma-D-glutamyl-meso-2,6-diaminopimelate => UDP-N-acetylmuramoyl-L-alanyl-D-glutamyl-6-carboxy-L-lysyl-D-alanyl-D-alanine. ATP + UDP-N-acetylmuramoyl-L-alanyl-gamma-D-glutamyl-meso-2,6-diaminopimelate + D-Alanyl-D-alanine <=> ADP + Orthophosphate + UDP-N-acetylmuramoyl-L-alanyl-D-glutamyl-6-carboxy-L-lysyl-D-alanyl-D-alanine (R04617, EC 6.3.2.10). Catalysed by UDP-N-acetylmuramoyl-tripeptide--D-alanyl-D-alanine ligase: murF (BRPE64_ACDS24210).
L-Homoserine <=> L-Aspartate 4-semialdehyde. L-Homoserine + NAD+ <=> L-Aspartate 4-semialdehyde + NADH + H+ (R01773, EC 1.1.1.3). Catalysed by homoserine dehydrogenase: BRPE64_ACDS13280.
L-Homoserine <=> L-Aspartate 4-semialdehyde. L-Homoserine + NADP+ <=> L-Aspartate 4-semialdehyde + NADPH + H+ (R01775, EC 1.1.1.3). Catalysed by homoserine dehydrogenase: BRPE64_ACDS13280.

Compounds on the reference map, across all species
Acetyl-CoA; 2-Oxoglutarate; L-Lysine; L-Aspartate; L-Homoserine; 2-Oxoadipate; L-Aspartate 4-semialdehyde; N6-(L-1,3-Dicarboxypropyl)-L-lysine; LL-2,6-Diaminoheptanedioate; meso-2,6-Diaminoheptanedioate; L-2-Aminoadipate; (R)-2-Hydroxybutane-1,2,4-tricarboxylate; 4-Phospho-L-aspartate; L-2-Amino-6-oxoheptanedioate; 2,3,4,5-Tetrahydrodipicolinate; (Z)-But-1-ene-1,2,4-tricarboxylate; L-2-Aminoadipate 6-semialdehyde; N6-Acetyl-LL-2,6-diaminoheptanedioate; N-Succinyl-LL-2,6-diaminoheptanedioate; N-Succinyl-2-L-amino-6-oxoheptanedioate; UDP-N-acetylmuramoyl-L-alanyl-gamma-D-glutamyl-meso-2,6-diaminopimelate; UDP-N-acetylmuramoyl-L-alanyl-D-glutamyl-6-carboxy-L-lysyl-D-alanyl-D-alanine; alpha-Aminoadipoyl-S-acyl enzyme; N-Acetyl-L-2-amino-6-oxopimelate; L-2-Aminoadipate adenylate; Homoisocitrate; L-Pyrrolysine; LysW-gamma-L-alpha-aminoadipate; LysW-gamma-L-alpha-aminoadipyl 6-phosphate; LysW-gamma-L-alpha-aminoadipate 6-semialdehyde; LysW-gamma-L-lysine; (2S,4S)-4-Hydroxy-2,3,4,5-tetrahydrodipicolinate; (2R,3R)-3-Methylornithine; (2R,3R)-3-Methylornithinyl-N6-lysine; (2R,3R)-3-Methylglutamyl-5-semialdehyde-N6-lysine

Modules complete in this genome
Lysine biosynthesis, succinyl-DAP pathway, aspartate => lysine (M00016)

Related pathways
Glycolysis / Gluconeogenesis; Citrate cycle (TCA cycle); Alanine, aspartate and glutamate metabolism; Glycine, serine and threonine metabolism; Lysine degradation; Peptidoglycan biosynthesis; Pyruvate metabolism
